# carnitine biosynthetic pathway

Organism: Ictidomys tridecemlineatus
Source: Rat Genome Database Pathway Ontology annotations
Evidence codes: ISO sequence orthology

Those metabolic reactions involved in the synthesis of carnitine. It involves the amino acids lysine and methionine and it largely occurs in the kidney and liver.

Genes annotated directly: ISO from SMPDB (5):
- Shmt1 (serine hydroxymethyltransferase 1)
- Bbox1 (gamma-butyrobetaine hydroxylase 1)
- Aldh9a1 (aldehyde dehydrogenase 9 family member A1)
- Tmlhe (trimethyllysine hydroxylase, epsilon)
- Setd7 (SET domain containing 7, histone lysine methyltransferase)

Identifier: PW:0002292
Parent terms: is a carnitine metabolic pathway
